# Lipoic acid metabolism - Desulfovectis peckii JCM 17209
KEGG pathway dpk00785
Organism: Desulfovectis peckii JCM 17209
The steps and any description are KEGG's general ones. This genome's genes are matched to them by orthology.
Only part of this genome's gene assignments is listed here.
Class: Metabolism > Metabolism of cofactors and vitamins

[Glycine cleavage system (module M00621, partly present)]
Step 1: Glycine + Lipoylprotein => [Protein]-S8-aminomethyldihydrolipoyllysine + CO2. Reaction R03425.
Step 2: [Protein]-S8-aminomethyldihydrolipoyllysine + Tetrahydrofolate <=> Dihydrolipoylprotein + 5,10-Methylenetetrahydrofolate + Ammonia (R04125, EC 2.1.2.10). Catalysed by glycine cleavage system T protein (aminomethyltransferase): gcvT (JCM17209_17710).
Step 3: Dihydrolipoylprotein <=> Lipoylprotein. Dihydrolipoylprotein + NAD+ <=> Lipoylprotein + NADH + H+ (R03815, EC 1.8.1.4). Catalysed by dihydrolipoyl dehydrogenase: lpdA (JCM17209_09220).
Step 4: From the substrate of step 2: Glycine + Tetrahydrofolate => Ammonia + 5,10-Methylenetetrahydrofolate. Glycine + Tetrahydrofolate + NAD+ <=> 5,10-Methylenetetrahydrofolate + Ammonia + CO2 + NADH + H+ (R01221, EC 1.4.1.27). Catalysed by dihydrolipoyl dehydrogenase: lpdA; glycine cleavage system T protein (aminomethyltransferase): gcvT.

[Further reactions]
* Enzyme N6-(dihydrolipoyl)lysine <=> Enzyme N6-(lipoyl)lysine. Enzyme N6-(dihydrolipoyl)lysine + NAD+ <=> Enzyme N6-(lipoyl)lysine + NADH + H+ (R07618, EC 1.8.1.4). Catalysed by dihydrolipoyl dehydrogenase: lpdA.
